Carbon fixation in photosynthetic organisms - Corynebacterium fournieri
KEGG pathway cfou00710
Organism: Corynebacterium fournieri (Prokaryotes > Bacteria > Actinomycetota > Corynebacterium)
Genes are placed on KEGG's reference pathway by orthology. The organism may not use every step.
Class: Metabolism > Energy metabolism

Reductive pentose phosphate cycle (Calvin cycle) (module M00165, partly present):
(1) CO2 + D-Ribulose 1,5-bisphosphate => 3-Phospho-D-glycerate. Reaction R00024. No gene is listed for this step.
(2) 3-Phospho-D-glycerate => 3-Phospho-D-glyceroyl phosphate. ATP + 3-Phospho-D-glycerate <=> ADP + 3-Phospho-D-glyceroyl phosphate (R01512, EC 2.7.2.3). Catalysed by phosphoglycerate kinase: pgk (CFOUR_06095).
(3) 3-Phospho-D-glyceroyl phosphate => D-Glyceraldehyde 3-phosphate. D-Glyceraldehyde 3-phosphate + Orthophosphate + NAD+ <=> 3-Phospho-D-glyceroyl phosphate + NADH + H+ (R01061, EC 1.2.1.12, 1.2.1.59). Catalysed by glyceraldehyde 3-phosphate dehydrogenase (phosphorylating): gap1 (CFOUR_03575), gap2 (CFOUR_06100); glyceraldehyde-3-phosphate dehydrogenase (NAD(P)+) (phosphorylating): CFOUR_10515. Alternatively: D-Glyceraldehyde 3-phosphate + Orthophosphate + NADP+ <=> 3-Phospho-D-glyceroyl phosphate + NADPH + H+ (R01063, EC 1.2.1.59). Catalysed by glyceraldehyde-3-phosphate dehydrogenase (NAD(P)+) (phosphorylating): CFOUR_10515.
(4) D-Glyceraldehyde 3-phosphate <=> Glycerone phosphate (R01015, EC 5.3.1.1). Catalysed by triosephosphate isomerase (TIM): tpiA (CFOUR_06090).
(5) D-Glyceraldehyde 3-phosphate + Glycerone phosphate => D-Fructose 1,6-bisphosphate. D-Fructose 1,6-bisphosphate <=> Glycerone phosphate + D-Glyceraldehyde 3-phosphate (R01068, EC 4.1.2.13). Catalysed by fructose-bisphosphate aldolase, class I: fda (CFOUR_10520); fructose-bisphosphate aldolase, class II: fba (CFOUR_09865).
(6) D-Fructose 1,6-bisphosphate => D-Fructose 6-phosphate. D-Fructose 1,6-bisphosphate + H2O <=> D-Fructose 6-phosphate + Orthophosphate (R00762, EC 3.1.3.11). Catalysed by fructose-1,6-bisphosphatase II: glpX (CFOUR_04015).
(7) D-Fructose 6-phosphate + D-Glyceraldehyde 3-phosphate <=> D-Erythrose 4-phosphate + D-Xylulose 5-phosphate (R01067, EC 2.2.1.1). Catalysed by transketolase: tkt (CFOUR_06060).
(8) D-Erythrose 4-phosphate + Glycerone phosphate => Sedoheptulose 1,7-bisphosphate. Sedoheptulose 1,7-bisphosphate <=> Glycerone phosphate + D-Erythrose 4-phosphate (R01829, EC 4.1.2.13). Catalysed by fructose-bisphosphate aldolase, class I: fda; fructose-bisphosphate aldolase, class II: fba.
(9) From the product of step 7: D-Erythrose 4-phosphate + D-Fructose 6-phosphate => Sedoheptulose 7-phosphate + D-Glyceraldehyde 3-phosphate. Sedoheptulose 7-phosphate + D-Glyceraldehyde 3-phosphate <=> D-Erythrose 4-phosphate + D-Fructose 6-phosphate (R08575, EC 2.2.1.2). Catalysed by transaldolase: tal (CFOUR_06065).
(10) From the product of step 8: Sedoheptulose 1,7-bisphosphate => Sedoheptulose 7-phosphate. Reaction R01845. No gene is listed for this step.
(11) Sedoheptulose 7-phosphate + D-Glyceraldehyde 3-phosphate <=> D-Ribose 5-phosphate + D-Xylulose 5-phosphate (R01641, EC 2.2.1.1). Catalysed by transketolase: tkt.
(12) D-Ribose 5-phosphate <=> D-Ribulose 5-phosphate (R01056, EC 5.3.1.6). Catalysed by ribose 5-phosphate isomerase B: rpiB (CFOUR_08785).
(13) From the product of step 11: D-Xylulose 5-phosphate => D-Ribulose 5-phosphate. D-Ribulose 5-phosphate <=> D-Xylulose 5-phosphate (R01529, EC 5.1.3.1). Catalysed by ribulose-phosphate 3-epimerase: rpe (CFOUR_06150).
(14) D-Ribulose 5-phosphate => D-Ribulose 1,5-bisphosphate. Reaction R01523. No gene is listed for this step.

Further reactions:
  Oxaloacetate => (S)-Malate. (S)-Malate + NAD+ <=> Oxaloacetate + NADH + H+ (R00342, EC 1.1.1.37). Catalysed by malate dehydrogenase: mdh (CFOUR_08670).
